Spliceosome - Anser cygnoides (swan goose)
KEGG pathway acyg03040
Organism: Anser cygnoides (swan goose) (Eukaryotes > Animals > Birds > Anseriformes)
Genes are placed on KEGG's reference pathway by orthology. The organism may not use every step.
Class: Genetic Information Processing > Transcription

[Genes]
HSPA8 (106039820): heat shock cognate 71 kDa protein [K03283]
SNW1 (106038867): SNW domain-containing protein 1 [K06063]
PPIE (106038089): peptidyl-prolyl cis-trans isomerase E isoform X1 [K09564; EC 5.2.1.8]
PPIH (106049731): peptidyl-prolyl cis-trans isomerase H isoform X1 [K09567; EC 5.2.1.8]
PRPF19 (106048280): pre-mRNA-processing factor 19 [K10599; EC 2.3.2.27]
SNRPB (106047179): small nuclear ribonucleoprotein-associated proteins B and B' [K11086]
SNRPD1 (106038317): small nuclear ribonucleoprotein Sm D1 [K11087]
SNRPD3 (106031313): small nuclear ribonucleoprotein Sm D3 [K11088]
SNRPA1 (106036402): U2 small nuclear ribonucleoprotein A' [K11092]
SNRPB2 (106048666): U2 small nuclear ribonucleoprotein B'' isoform X1 [K11094]
SNRPC (106046184): U1 small nuclear ribonucleoprotein C [K11095]
SNRPD2 (136787518): small nuclear ribonucleoprotein D2 [K11096]
SNRPE (125183604): small nuclear ribonucleoprotein E [K11097]
136788692: small nuclear ribonucleoprotein E [K11097]
SNRPG (106046250): small nuclear ribonucleoprotein G [K11099]
LSM3 (106045074): U6 snRNA-associated Sm-like protein LSm3 [K12622]
LSM4 (106029443): U6 snRNA-associated Sm-like protein LSm4 [K12623]
LSM5 (106045498): U6 snRNA-associated Sm-like protein LSm5 isoform X1 [K12624]
LSM6 (106032231): U6 snRNA-associated Sm-like protein LSm6 [K12625]
LSM7 (106045632): U6 snRNA-associated Sm-like protein LSm7 [K12626]
LSM8 (106042078): LSM8 homolog, U6 small nuclear RNA associated isoform X2 [K12627]
PRPF4 (106037051): U4/U6 small nuclear ribonucleoprotein Prp4 [K12662]
PPIL1 (136786930): peptidyl-prolyl cis-trans isomerase-like 1 isoform X1 [K12733; EC 5.2.1.8]
HNRNPA3 (106030028): heterogeneous nuclear ribonucleoprotein A3 isoform X1 [K12741]
DDX46 (106032776): probable ATP-dependent RNA helicase DDX46 [K12811; EC 5.6.2.7]
DDX39B (136788356): LOW QUALITY PROTEIN: spliceosome RNA helicase DDX39B [K12812; EC 5.6.2.7]
DHX16 (136788343): pre-mRNA-splicing factor ATP-dependent RNA helicase DHX16 isoform X1 [K12813; EC 5.6.2.6]
DHX38 (106046627): pre-mRNA-splicing factor ATP-dependent RNA helicase PRP16 isoform X1 [K12815; EC 5.6.2.6]
CDC40 (106032591): pre-mRNA-processing factor 17 [K12816]
PRPF18 (106046196): pre-mRNA-splicing factor 18 isoform X1 [K12817]
DHX8 (106048801): ATP-dependent RNA helicase DHX8 [K12818; EC 5.6.2.6]
SLU7 (106034409): pre-mRNA-splicing factor SLU7 isoform X1 [K12819]
DHX15 (106035785): ATP-dependent RNA helicase DHX15 [K12820; EC 5.6.2.6]
PRPF40A (106046887): pre-mRNA-processing factor 40 homolog A isoform X1 [K12821]
RBM25 (106042546): RNA-binding protein 25 isoform X1 [K12822]
DDX5 (106034801): probable ATP-dependent RNA helicase DDX5 isoform X1 [K12823; EC 5.6.2.7]
TCERG1 (106032726): transcription elongation regulator 1 isoform X1 [K12824]
SF3A1 (106049043): splicing factor 3A subunit 1 [K12825]
SF3A2 (106045710): splicing factor 3A subunit 2 isoform X1 [K12826]
SF3A3 (106038017): splicing factor 3A subunit 3 [K12827]
SF3B1 (106039958): splicing factor 3B subunit 1 isoform X1 [K12828]
136789211: splicing factor 3B subunit 2 [K12829]
SF3B3 (106033171): splicing factor 3B subunit 3 isoform X2 [K12830]
SF3B4 (125184686): splicing factor 3B subunit 4 [K12831]
SF3B5 (125183219): splicing factor 3B subunit 5 [K12832]
SF3B6 (106044512): splicing factor 3B subunit 6 [K12833]
PHF5A (106046358): PHD finger-like domain-containing protein 5A isoform X1 [K12834]
DDX42 (106045981): ATP-dependent RNA helicase DDX42 [K12835; EC 5.6.2.7]
U2AF1 (106036082): splicing factor U2AF 35 kDa subunit isoform X1 [K12836]
PUF60 (106048744): poly(U)-binding-splicing factor PUF60 isoform X1 [K12838]
SMNDC1 (106031873): survival of motor neuron-related-splicing factor 30 [K12839]
RBM17 (106038707): splicing factor 45 isoform X1 [K12840]
CHERP (106044939): calcium homeostasis endoplasmic reticulum protein isoform X1 [K12841]
U2SURP (106036172): U2 snRNP-associated SURP motif-containing protein isoform X1 [K12842]
PRPF3 (106049069): U4/U6 small nuclear ribonucleoprotein Prp3 [K12843]
136788772: U4/U6 small nuclear ribonucleoprotein PRP31 [K12844]
PRPF31 (136789414): U4/U6 small nuclear ribonucleoprotein PRP31 [K12844]
SNU13 (106045249): NHP2-like protein 1 [K12845]
SNRNP27 (106048917): U4/U6.U5 small nuclear ribonucleoprotein 27 kDa protein [K12846]
USP39 (106048903): U4/U6.U5 tri-snRNP-associated protein 2 [K12847]
ZMAT2 (106049650): U4/U6.U5 tri-snRNP component SNU23 [K12848]
PRPF38A (106032941): pre-mRNA-splicing factor 38A [K12849]
PRPF38B (106041989): pre-mRNA-splicing factor 38B [K12850]
EFTUD2 (106046929): 116 kDa U5 small nuclear ribonucleoprotein component [K12852]
SNRNP200 (106048899): U5 small nuclear ribonucleoprotein 200 kDa helicase [K12854; EC 5.6.2.6]
PRPF6 (106040770): pre-mRNA-processing factor 6 [K12855]
PRPF8 (106041479): pre-mRNA-processing-splicing factor 8 isoform X1 [K12856]
SNRNP40 (106045153): U5 small nuclear ribonucleoprotein 40 kDa protein [K12857]
DDX23 (106047713): probable ATP-dependent RNA helicase DDX23 isoform X1 [K12858; EC 5.6.2.7]
TXNL4A (106038334): thioredoxin-like protein 4A isoform X4 [K12859]
CDC5L (106038194): cell division cycle 5-like protein [K12860]
BCAS2 (106041269): pre-mRNA-splicing factor SPF27 [K12861]
PLRG1 (106032269): pleiotropic regulator 1 [K12862]
CWC15 (106034193): spliceosome-associated protein CWC15 homolog isoform X3 [K12863]
CTNNBL1 (106047135): beta-catenin-like protein 1 isoform X1 [K12864]
PQBP1 (136787525): polyglutamine-binding protein 1 [K12865]
WBP11 (106045804): WW domain-binding protein 11 [K12866]
XAB2 (136788251): pre-mRNA-splicing factor SYF1 [K12867]
SYF2 (106038053): pre-mRNA-splicing factor SYF2 [K12868]
CRNKL1 (106042273): crooked neck-like protein 1 isoform X1 [K12869]
ISY1 (106040031): pre-mRNA-splicing factor ISY1 homolog [K12870]
CCDC12 (106046828): coiled-coil domain-containing protein 12 isoform X1 [K12871]
RBM22 (106032829): pre-mRNA-splicing factor RBM22 [K12872]
BUD31 (106032179): protein BUD31 homolog [K12873]
AQR (106031775): RNA helicase aquarius [K12874]
RBM8A (125184689): RNA-binding protein 8A [K12876]
MAGOH (106033000): protein mago nashi homolog [K12877]
THOC1 (106037593): THO complex subunit 1 isoform X1 [K12878]
THOC2 (106038525): THO complex subunit 2 [K12879]
THOC3 (106032690): THO complex subunit 3 [K12880]
ALYREF (106046757): THO complex subunit 4 [K12881]
NCBP1 (106040135): nuclear cap-binding protein subunit 1 [K12882]
NCBP2 (106036166): nuclear cap-binding protein subunit 2 [K12883]
106037400: nuclear cap-binding protein subunit 2 [K12883]
RBMX (106037406): RNA-binding motif protein, X chromosome isoform X1 [K12885]
HNRNPK (106045381): heterogeneous nuclear ribonucleoprotein K isoform X1 [K12886]
125179667: heterogeneous nuclear ribonucleoprotein K isoform X1 [K12886]
HNRNPM (106044974): heterogeneous nuclear ribonucleoprotein M isoform X1 [K12887]
HNRNPU (106049615): heterogeneous nuclear ribonucleoprotein U [K12888]
SRSF1 (106043809): LOW QUALITY PROTEIN: serine/arginine-rich splicing factor 1 [K12890]
SRSF2 (106034804): serine/arginine-rich splicing factor 2 [K12891]
SRSF3 (106048457): serine/arginine-rich splicing factor 3 [K12892]
SRSF5 (106031649): serine/arginine-rich splicing factor 5 isoform X2 [K12893]
106031662: serine/arginine-rich splicing factor 5-like [K12893]
SRSF4 (106045151): serine/arginine-rich splicing factor 4 [K12893]
SRSF6 (106045401): serine/arginine-rich splicing factor 6 [K12893]
106045576: serine/arginine-rich splicing factor 7 [K12896]
SRSF7 (106045611): serine/arginine-rich splicing factor 7 [K12896]
TRA2A (106030206): transformer-2 protein homolog alpha isoform X1 [K12897]
TRA2B (106039245): transformer-2 protein homolog beta [K12897]
SRSF10 (106037874): serine/arginine-rich splicing factor 10 [K12900]
EIF4A3 (106045575): eukaryotic initiation factor 4A-III [K13025; EC 5.6.2.7]
FUS (106029462): RNA-binding protein FUS [K13098]
BUD13 (106039734): BUD13 homolog isoform X1 [K13106]
RBMX2 (106037644): RNA-binding motif protein, X-linked 2 isoform X1 [K13107]
SNIP1 (106037907): smad nuclear-interacting protein 1 [K13108]
THOC5 (106045526): THO complex subunit 5 homolog [K13174]
THOC7 (106035503): THO complex subunit 7 homolog [K13176]
125181671: U1 spliceosomal RNA [K14276]
125180540: U2 spliceosomal RNA [K14277]
125182454: U2 spliceosomal RNA [K14277]
125182952: U2 spliceosomal RNA [K14277]
136790206: U2 spliceosomal RNA [K14277]
125182809: U4 spliceosomal RNA [K14278]
125180524: U5 spliceosomal RNA [K14279]
125182162: U5 spliceosomal RNA [K14279]
136791418: U5 spliceosomal RNA [K14279]
125179979: U6 spliceosomal RNA [K14280]
125180646: U6 spliceosomal RNA [K14280]
125180647: U6 spliceosomal RNA [K14280]
125182006: U6 spliceosomal RNA [K14280]
125182007: U6 spliceosomal RNA [K14280]
125184595: U6 spliceosomal RNA [K14280]
CASC3 (106049682): protein CASC3 [K14323]
RP9 (106045512): retinitis pigmentosa 9 protein [K19604]
CWC25 (106048473): pre-mRNA-splicing factor CWC25 [K28450]
YJU2 (106044946): splicing factor YJU2 [K28527]
